Pathway: Ascorbate and aldarate metabolism - Acidihalobacter aeolianus
KEGG pathway aaeo00053
Organism: Acidihalobacter aeolianus (Prokaryotes > Bacteria > other Gammaproteobacteria > Acidihalobacter)
Derived from the reference map by orthology, which does not show that the pathway is active here.
Class: Metabolism > Carbohydrate metabolism

UDP-GlcA/GalA biosynthesis, UDP-Glc => UDP-GlcA => UDP-GalA (module M00999, complete in this genome):
(1) UDP-glucose => UDP-glucuronate. UDP-glucose + H2O + 2 NAD+ <=> UDP-glucuronate + 2 NADH + 2 H+ (R00286, EC 1.1.1.22). Catalysed by UDPglucose 6-dehydrogenase: BJI67_08780, BJI67_08790, BJI67_11560.
(2) UDP-glucuronate <=> UDP-D-galacturonate (R01385, EC 5.1.3.6). Catalysed by UDP-glucuronate 4-epimerase: BJI67_10240.

Modules complete in this genome:
* UDP-GlcA/GalA biosynthesis, UDP-Glc => UDP-GlcA => UDP-GalA (M00999)
